Regulon: Bradi2g08480 targets
Species: Brachypodium distachyon
Database: PlantRegMap
Method: promoter motif matches that lie in conserved elements or pass the FunTFBS conservation filter

Targets with a functional binding site (FunTFBS) (17):
Bradi5g25260, Bradi2g03385, Bradi3g14662, Bradi1g42449, Bradi5g26812, Bradi2g03140, Bradi4g41850, Bradi1g16920, Bradi3g15535, Bradi2g03380, Bradi1g34867, Bradi3g01240, Bradi3g46410, Bradi5g20827, Bradi3g02487, Bradi2g36350, Bradi1g17810

Targets with a motif in a conserved element (66):
Bradi1g04245, Bradi1g04561, Bradi1g06002, Bradi1g06887, Bradi1g09369, Bradi1g13827, Bradi1g13976, Bradi1g14810, Bradi1g24930, Bradi1g28737, Bradi1g31630, Bradi1g36050, Bradi1g56510, Bradi1g56520, Bradi1g61960, Bradi1g64940, Bradi1g74437, Bradi1g77667, Bradi2g00240, Bradi2g02261, Bradi2g05750, Bradi2g08322, Bradi2g12115, Bradi2g15510, Bradi2g33950,
Bradi2g41140, Bradi2g44400, Bradi2g44510, Bradi2g46250, Bradi2g51450, Bradi2g52011, Bradi2g52026, Bradi2g56240, Bradi2g57608, Bradi3g00840, Bradi3g01087, Bradi3g03710, Bradi3g04810, Bradi3g06107, Bradi3g18635, Bradi3g19070, Bradi3g19530, Bradi3g27849, Bradi3g29535, Bradi3g45050, Bradi3g49255, Bradi3g52277, Bradi3g54377, Bradi4g02860, Bradi4g07451,
Bradi4g23920, Bradi4g26776, Bradi4g30170, Bradi4g31342, Bradi4g36460, Bradi4g38580, Bradi4g38591, Bradi4g40550, Bradi4g44832, Bradi5g07740, Bradi5g12540, Bradi5g13435, Bradi5g17600, Bradi5g18277, Bradi5g21790, Bradi5g25467
